Organism: Homo sapiens
Evidence: text mining, prediction, high-throughput screens or automatic expansion of pathway diagrams; not curated as such by hand

Text-mined or predicted regulation:
- PPARG (Peroxisome proliferator-activated receptor gamma) induces transcription of [this gene product] [GEREDB; PMID 17671740, 20124729]
- Transcription factors without a cited paper, each regulates transcription of [this gene product]: CEBPA, EGR1, ETS1, GATA2, HNF4A, TFAP2C, VDR [PAZAR, DoRothEA confidence D]; CEBPD, HMGN3, KLF1, KLF13, MBD3, MYNN, PBX3, SIX5, SMAD1, SREBF2, ZBTB11, ZHX1 [ReMap, DoRothEA confidence D]; CTCF [HOCOMOCO, JASPAR, PAZAR, DoRothEA confidence C]; E2F4 [ARACNe-GTEx, PAZAR, DoRothEA confidence D]; REST [ENCODE-proximal]

Target: DGAT1
Identifier: O75907
Protein name: Diacylglycerol O-acyltransferase 1